Glycosphingolipid biosynthesis - ganglio series - Delphinus delphis (saddleback dolphin)
KEGG pathway ddp00604
Organism: Delphinus delphis (saddleback dolphin) (Eukaryotes > Animals > Mammals > Artiodactyla)
The steps and any description are KEGG's general ones. This genome's genes are matched to them by orthology.
Class: Metabolism > Glycan biosynthesis and metabolism

Glycosphingolipid biosynthesis, ganglio series, LacCer => GT3 (module M00069, complete in this genome):
1. Lactosylceramide => GM3. CMP-N-acetylneuraminate + Lactosylceramide <=> CMP + GM3 (R05937, EC 2.4.3.9). Catalysed by lactosylceramide alpha-2,3-sialyltransferase (sialyltransferase 9): ST3GAL5 (132435268).
2. GM3 => GD3. CMP-N-acetylneuraminate + GM3 <=> CMP + GD3 (R05940, EC 2.4.3.8). Catalysed by alpha-N-acetylneuraminate alpha-2,8-sialyltransferase (sialyltransferase 8A): ST8SIA1 (132433545).
3. GD3 => GT3. CMP-N-acetylneuraminate + GD3 <=> CMP + GT3 (R05947, EC 2.4.3.8). Catalysed by alpha-N-acetyl-neuraminate alpha-2,8-sialyltransferase (sialyltransferase 8E): ST8SIA5 (132436628); alpha-N-acetylneuraminate alpha-2,8-sialyltransferase (sialyltransferase 8A): ST8SIA1.

Further reactions:
Lactosylceramide => GA2. UDP-N-acetyl-D-galactosamine + Lactosylceramide <=> UDP + GA2 (R05938, EC 2.4.1.92). Catalysed by (N-Acetylneuraminyl)-galactosylglucosylceramide N-acetylgalactosaminyltransferase: B4GALNT1 (132433822).
GA2 => Asialo-GM1. UDP-D-galactose + GA2 <=> UDP + Asialo-GM1 (R05956, EC 2.4.1.62). Catalysed by ganglioside galactosyltransferase: B3GALT4 (132432097).
Asialo-GM1 => GM1b. CMP-N-acetylneuraminate + Asialo-GM1 <=> CMP + GM1b (R05957, EC 2.4.3.2). Catalysed by beta-galactoside alpha-2,3-sialyltransferase (sialyltransferase 4A): ST3GAL1 (132413286); beta-galactoside alpha-2,3-sialyltransferase (sialyltransferase 4B): ST3GAL2 (132416286).
GM1b => GD1c. CMP-N-acetylneuraminate + GM1b <=> CMP + GD1c (R05958). Catalysed by alpha-N-acetyl-neuraminate alpha-2,8-sialyltransferase (sialyltransferase 8E): ST8SIA5.
GM1b => GD1a. CMP-N-acetylneuraminate + GM1b <=> CMP + GD1a (R05959, EC 2.4.3.7). Catalysed by N-acetylgalactosaminide alpha-2,6-sialyltransferase (sialyltransferase 7C): ST6GALNAC3 (132421040); N-acetylgalactosaminide alpha-2,6-sialyltransferase (sialyltransferase 7D): ST6GALNAC4 (132427043); N-acetylgalactosaminide alpha-2,6-sialyltransferase (sialyltransferase 7E): ST6GALNAC5 (132421045).
GM3 => GM2. UDP-N-acetyl-D-galactosamine + GM3 <=> UDP + GM2 (R05939, EC 2.4.1.92). Catalysed by (N-Acetylneuraminyl)-galactosylglucosylceramide N-acetylgalactosaminyltransferase: B4GALNT1.
GM2 => GM1. UDP-D-galactose + GM2 <=> UDP + GM1 (R05941, EC 2.4.1.62). Catalysed by ganglioside galactosyltransferase: B3GALT4.
GM1 => GD1a. CMP-N-acetylneuraminate + GM1 <=> CMP + GD1a (R05942, EC 2.4.3.2). Catalysed by beta-galactoside alpha-2,3-sialyltransferase (sialyltransferase 4A): ST3GAL1; beta-galactoside alpha-2,3-sialyltransferase (sialyltransferase 4B): ST3GAL2.
GD1a => GT1a. CMP-N-acetylneuraminate + GD1a <=> CMP + GT1a (R05943, EC 2.4.3.-). Catalysed by alpha-N-acetyl-neuraminate alpha-2,8-sialyltransferase (sialyltransferase 8E): ST8SIA5.
GM1 => GM2. GM1 + H2O <=> GM2 + D-Galactose (R06010, EC 3.2.1.23). Catalysed by beta-galactosidase: GLB1 (132432135).
GM2 => GM3. GM2 + H2O <=> GM3 + N-Acetyl-D-galactosamine (R06004, EC 3.2.1.52). Catalysed by hexosaminidase: HEXA (132420848), HEXB (132423499).
GD3 => GD2. UDP-N-acetyl-D-galactosamine + GD3 <=> UDP + GD2 (R05946, EC 2.4.1.92). Catalysed by (N-Acetylneuraminyl)-galactosylglucosylceramide N-acetylgalactosaminyltransferase: B4GALNT1.
GD2 => GD1b. UDP-D-galactose + GD2 <=> UDP + GD1b (R05948, EC 2.4.1.62). Catalysed by ganglioside galactosyltransferase: B3GALT4.
GD1b => GT1b. CMP-N-acetylneuraminate + GD1b <=> CMP + GT1b (R05949, EC 2.4.3.2). Catalysed by beta-galactoside alpha-2,3-sialyltransferase (sialyltransferase 4A): ST3GAL1; beta-galactoside alpha-2,3-sialyltransferase (sialyltransferase 4B): ST3GAL2.
GT1b => GQ1b. CMP-N-acetylneuraminate + GT1b <=> CMP + GQ1b (R05950, EC 2.4.99.-). Catalysed by alpha-N-acetyl-neuraminate alpha-2,8-sialyltransferase (sialyltransferase 8E): ST8SIA5.
GT3 => GT2. UDP-N-acetyl-D-galactosamine + GT3 <=> UDP + GT2 (R05952, EC 2.4.1.92). Catalysed by (N-Acetylneuraminyl)-galactosylglucosylceramide N-acetylgalactosaminyltransferase: B4GALNT1.
GT2 => GT1c. UDP-D-galactose + GT2 <=> UDP + GT1c (R05953, EC 2.4.1.62). Catalysed by ganglioside galactosyltransferase: B3GALT4.

Other genes on the map:
SLC33A1 (132424984): MFS transporter, PAT family, solute carrier family 33 (acetyl-CoA transportor), member 1 [K03372; EC 2.3.1.-]

Modules complete in this genome:
Glycosphingolipid biosynthesis, ganglio series, LacCer => GT3 (M00069)
